# Coenzyme metabolism > molybdenum cofactor biosynthesis > precursor Z biosynthesis > accessory protein (CNX3)

Organism: Olea europaea
Source: MapMan bin assignment (PLAZA 5.0)

Genes assigned to this bin (2):
- Oeu007886.1
- Oeu014974.1

Identifier: 7.1.1.2
Parent bin: Coenzyme metabolism > molybdenum cofactor biosynthesis > precursor Z biosynthesis
